Proteasomal Pup-dependent pathway in Paeniglutamicibacter cryotolerans

Class: Protein degradation. Proteins placed by automatic annotation (unreviewed entries).

Other members. Genes: prcB (E9229_003495, A0A839QLE9), pup (E9229_003496, A0A839QLY9), pafA (E9229_003493, A0A839QTE9)
